Organism: Pigmentibacter JX0631, genome GCF_029873255.1 (Bdellovibrionota); 2 of 24 orthologous groups of one pathway present.

- PduO, Cob(II)alamin adenosyltransferase (COG2096; EC 2.5.1.17): QEJ31_RS07390 (WP_280593143.1, 198 aa)
  (1) 2 cob(II)alamin + reduced [electron-transfer flavoprotein] + 2 ATP = 2 adenosylcob(III)alamin + 2 triphosphate + oxidized [electron-transfer flavoprotein] + 3 H(+). (2) 2 cob(II)yrinate a,c diamide + reduced [electron-transfer flavoprotein] + 2 ATP = 2 adenosylcob(III)yrinate a,c-diamide + 2 triphosphate + oxidized [electron-transfer flavoprotein] + 3 H(+)
- CobU, Adenosyl cobinamide kinase/adenosyl cobinamide phosphate guanylyltransferase (COG2087; EC 2.7.7.62;EC 2.7.1.156): QEJ31_RS12580 (WP_280590612.1, 221 aa)
  adenosylcob(III)inamide phosphate + GTP + H(+) = adenosylcob(III)inamide-GDP + diphosphate; (1) adenosylcob(III)inamide + GTP = adenosylcob(III)inamide phosphate + GDP + H(+). (2) adenosylcob(III)inamide + ATP = adenosylcob(III)inamide phosphate + ADP + H(+)
Not found in this genome: CysG (COG0007), CobF (COG2243), CobJ (COG1010), CobM (COG2875), CobK (COG2099), CobL (COG2241), CobL (COG2242), CobH (COG2082), CobB (COG1797), CobN (COG1429), CobT2 (COG4547), BtuR (COG2109), CobQ (COG1492), CbiB (COG1270), CobY (COG2266), CobS (COG0368), CbiK (COG4822), SirB (COG2138), CbiG (COG2073), CbiD (COG1903), CobT (COG2038), CbiZ (COG1865)

Pathway or system: Cobalamine/B12 biosynthesis.
